Organism: Homo sapiens
Category: Drug Action

Summary:
Mesalazine is a non-steroidal anti-inflammatory drug (NSAID) structurally related to the salicylates. This molecule is used to treat mild to moderately active ulcerative colitis. Mesalazine's mechanism of action is still not understood, but it is believed that the molecule has a topical anti-inflammatory effect on colonic epithelial cells. It targets the prostaglandin G/H synthase-1 (COX-1) and prostaglandin G/H synthase-2 (COX-2) in the cyclooxygenase pathway. The cyclooxygenase pathway begins in the cytosol with phospholipids being converted into arachidonic acid by the action of phospholipase A2. The rest of the pathway occurs on the endoplasmic reticulum membrane, where prostaglandin G/H synthase 1 & 2 convert arachidonic acid into prostaglandin H2. Prostaglandin H2 can either be converted into thromboxane A2 via thromboxane A synthase, prostacyclin/prostaglandin I2 via prostacyclin synthase, or prostaglandin E2 via prostaglandin E synthase. COX-2 is an inducible enzyme, and during inflammation, it is responsible for prostaglandin synthesis. It leads to the formation of prostaglandin E2 which is responsible for contributing to the inflammatory response by activating immune cells and for increasing pain sensation by acting on pain fibers. Mesalazine inhibits the action of COX-1 and COX-2 on the endoplasmic reticulum membrane. This reduces the formation of prostaglandin H2 and therefore, prostaglandin E2 (PGE2). The low concentration of prostaglandin E2 attenuates the effect it has on stimulating immune cells and pain fibers, consequently reducing inflammation and pain. Furthermore, mesalazine also inhibits arachidonate 5-lipoxygenase, diminishing the inflammatory processes (leukotriene biosynthesis) and the peroxisome proliferator-activated receptor gamma (inhibiting transcription factors; NF-kappa-B-mediated proinflammatory responses). Mesalazine is administered as an oral tablet or as a rectal suppository.

Reactions among these elements:
1. Arachidonic acid + 2 Oxygen => Prostaglandin G2; catalyst: Prostaglandin G/H synthase 1 (PTGS1), Prostaglandin G/H synthase 2 (PTGS2)
2. Prostaglandin G2 => Prostaglandin H2 + Water; catalyst: Prostaglandin G/H synthase 1 (PTGS1), Prostaglandin G/H synthase 2 (PTGS2)
3. Prostaglandin H2 => Thromboxane A2; catalyst: Thromboxane-A synthase  (TBXAS1)
4. Prostaglandin H2 => Prostaglandin I2; catalyst: Prostacyclin synthase (PTGIS)
5. Prostaglandin H2 => Prostaglandin E2; catalyst: Prostaglandin E synthase (PTGES)
6. Arachidonic acid => Prostaglandin G2; catalyst: Prostaglandin G/H synthase 1 (PTGS1), Prostaglandin G/H synthase 2 (PTGS2)
7. Arachidonic acid => Prostaglandin H2; catalyst: Prostaglandin G/H synthase 1 (PTGS1), Prostaglandin G/H synthase 2 (PTGS2)

Proteins:
Prostaglandin G/H synthase 1 (PTGS1, P23219); Prostaglandin G/H synthase 2 (PTGS2, P35354); Arachidonate 5-lipoxygenase (ALOX5, P09917); Solute carrier organic anion transporter family member 1B1 (SLCO1B1, Q9Y6L6); Solute carrier organic anion transporter family member 1B3 (SLCO1B3, Q9NPD5); Solute carrier organic anion transporter family member 2B1 (SLCO2B1, O94956); Prostaglandin E synthase (PTGES, O14684); Prostacyclin synthase (PTGIS, Q16647); Thromboxane-A synthase (TBXAS1, P24557); Thromboxane-A synthase (TBXAS1, Q9HD82); Cytosolic phospholipase A2 (PLA2G4A, P47712)

Compounds and other labels in the diagram:
Acceptor; Arachidonic acid; Calcium; Glutathione; Inhibition; Leukotriene A4; Mesalazine; Oxygen; Prostaglandin E2; Prostaglandin G2; Prostaglandin H2; Prostaglandin I2; Prostaglandins; Reduced acceptor; Thromboxane A2; Water

References:
PMID 29126136, PMID 24369317, PMID 24005861, PMID 12950415, PMID 11054378, PMID 18544567, PMID 16939423, PMID 15824083, PMID 2684592, PMID 2882965, PMID 9305847, PMID 10377395, PMID 10760517, PMID 8185632, PMID 11281454

Pathway: Mesalazine Action Pathway (SMP0126087, PW127666)